1,6-anhydro-N-acetylmuramate degradation in Mesorhizobium tamadayense

Class: Amino-sugar metabolism. Proteins placed by automatic annotation (unreviewed entries).

Member: anhydro-N-acetylmuramic acid kinase (EC 2.7.1.170). Genes: anmK (EH240_19565, A0A3P3FLB9)
  1,6-anhydro-N-acetyl-beta-muramate + ATP + H2O = N-acetyl-D-muramate 6-phosphate + ADP + H(+) [RHEA:24952]
